Organism: Paraglaciecola hydrolytica. Proteins placed by automatic annotation (unreviewed entries).

Sub-pathway: 2-amino-4-hydroxy-6-hydroxymethyl-7,8-dihydropteridine diphosphate from 7,8-dihydroneopterin triphosphate
Step 3 of 4: dihydroneopterin aldolase (EC 4.1.2.25); 7,8-dihydroneopterin epimerase (EC 5.1.99.8). Genes: AX660_16090 (A0A136A053)
  7,8-dihydroneopterin = 6-hydroxymethyl-7,8-dihydropterin + glycolaldehyde [RHEA:10540]
  7,8-dihydroneopterin = 7,8-dihydromonapterin [RHEA:45328]

Sub-pathway: 7,8-dihydrofolate from 2-amino-4-hydroxy-6-hydroxymethyl-7,8-dihydropteridine diphosphate and 4-aminobenzoate
Step 1 of 2: dihydropteroate synthase (EC 2.5.1.15). Genes: folP (AX660_03925, A0A136A5U4)
  (7,8-dihydropterin-6-yl)methyl diphosphate + 4-aminobenzoate = 7,8-dihydropteroate + diphosphate [RHEA:19949]
Step 2 of 2: tetrahydrofolate synthase (EC 6.3.2.17); dihydrofolate synthase (EC 6.3.2.12). Genes: AX660_04085 (A0A136A5Y2)
  (6S)-5,6,7,8-tetrahydrofolyl-(gamma-L-Glu)(n) + L-glutamate + ATP = (6S)-5,6,7,8-tetrahydrofolyl-(gamma-L-Glu)(n+1) + ADP + phosphate + H(+) [RHEA:10580]
  7,8-dihydropteroate + L-glutamate + ATP = 7,8-dihydrofolate + ADP + phosphate + H(+) [RHEA:23584]
  10-formyltetrahydrofolyl-(gamma-L-Glu)(n) + L-glutamate + ATP = 10-formyltetrahydrofolyl-(gamma-L-Glu)(n+1) + ADP + phosphate + H(+) [RHEA:51904]
  (6R)-5,10-methylenetetrahydrofolyl-(gamma-L-Glu)(n) + L-glutamate + ATP = (6R)-5,10-methylenetetrahydrofolyl-(gamma-L-Glu)(n+1) + ADP + phosphate + H(+) [RHEA:51912]

Sub-pathway: 5,6,7,8-tetrahydrofolate from 7,8-dihydrofolate
Step 1 of 1: dihydrofolate reductase (EC 1.5.1.3). Genes: AX660_06135 (A0A136A5I7)
  (6S)-5,6,7,8-tetrahydrofolate + NADP(+) = 7,8-dihydrofolate + NADPH + H(+) [RHEA:15009]

Not placed at a step:
Other members. Genes: AX660_16095 (A0A136A031), AX660_06595 (A0A136A395)

Pathway: tetrahydrofolate biosynthesis (cofactor biosynthesis) in Paraglaciecola hydrolytica.
